DTDP-L-rhamnose biosynthesis in Pseudolactococcus plantarum

Class: Carbohydrate biosynthesis. Proteins placed by automatic annotation (unreviewed entries).

Other members. Genes: RU87_GL001336 (A0A2A5S051)
